Pathway: Virion - Hepatitis viruses - Lottia gigantea (owl limpet)
KEGG pathway lgi03272
Organism: Lottia gigantea (owl limpet) (Eukaryotes > Animals > other Protostomes > Mollusks)
Projected from a reference pathway through KEGG orthologs, so not all of it need apply to this organism.
Class: Genetic Information Processing > Information processing in viruses

Genes
- LOTGIDRAFT_139618: hypothetical protein [K04361; EC 2.7.10.1]
- LOTGIDRAFT_202951: hypothetical protein [K06460]
- LOTGIDRAFT_239003: hypothetical protein [K06528]
- LOTGIDRAFT_226274: hypothetical protein [K01278; EC 3.4.14.5]
- LOTGIDRAFT_207048: hypothetical protein [K12200]
- LOTGIDRAFT_177795: hypothetical protein [K19476]
- LOTGIDRAFT_218604: hypothetical protein [K12197]
- LOTGIDRAFT_239016: hypothetical protein [K12197]
- LOTGIDRAFT_203722: hypothetical protein [K12194]
- LOTGIDRAFT_163726: hypothetical protein [K15053]
- LOTGIDRAFT_114287: hypothetical protein [K12196]
- LOTGIDRAFT_218616: hypothetical protein [K12196]
- LOTGIDRAFT_203908: hypothetical protein [K06497]
- LOTGIDRAFT_204983: hypothetical protein [K06497]
- LOTGIDRAFT_237453: hypothetical protein [K06497]
- LOTGIDRAFT_119455: hypothetical protein [K12183]
